Cell cycle organisation > mitosis and meiosis > meiotic recombination > meiotic crossover > class I interference-sensitive crossover pathway > accessory protein (HEI10/ZIP3)
Spirodela polyrhiza, MapMan bin assignment (PLAZA 5.0)

Identifier: 13.3.5.5.1.8
Parent bin: Cell cycle organisation > mitosis and meiosis > meiotic recombination > meiotic crossover > class I interference-sensitive crossover pathway

Genes assigned to this bin (1):
- Spipo8G0051800
